Cytoskeleton organisation > plastid movement
Tripterygium wilfordii, MapMan bin assignment (PLAZA 5.0)

Identifier: 20.5
Parent bin: Cytoskeleton organisation
Child terms with annotated genes: Cytoskeleton organisation > plastid movement > motility factor (CHUP) (2); Cytoskeleton organisation > plastid movement > accessory motility factor (KAC) (2); Cytoskeleton organisation > plastid movement > actin filament-bundling factor (THRUMIN) (1); Cytoskeleton organisation > plastid movement > actin stability factor (PMI1) (2); Cytoskeleton organisation > plastid movement > actin stability co-factor (PMIR) (2); Cytoskeleton organisation > plastid movement > actin filament reorganisation factor (JAC1) (1); Cytoskeleton organisation > plastid movement > WEB1-PMI2 actin filament reorganisation complex (4)

Cytoskeleton organisation > plastid movement > motility factor (CHUP) (2):
TWI31G0005 TWI79G0728

Cytoskeleton organisation > plastid movement > accessory motility factor (KAC) (2):
TWI74G0717, TWI77G1015

Cytoskeleton organisation > plastid movement > actin filament-bundling factor (THRUMIN) (1):
- TWI81G1054

Cytoskeleton organisation > plastid movement > actin stability factor (PMI1) (2):
- TWI12G0088
- TWI56G0116

Cytoskeleton organisation > plastid movement > actin stability co-factor (PMIR) (2):
- TWI34G1004
- TWI63G0175

Cytoskeleton organisation > plastid movement > actin filament reorganisation factor (JAC1) (1):
- TWI36G1344

Cytoskeleton organisation > plastid movement > WEB1-PMI2 actin filament reorganisation complex (4):
- TWI53G1125
- TWI36G0517
- TWI74G1312
- TWI56G0678
